IMP biosynthesis via de novo pathway in Bimuria novae-zelandiae CBS 107.79

Class: Purine metabolism. Proteins placed by automatic annotation (unreviewed entries).

Sub-pathway: IMP from 5-formamido-1-(5-phospho-D-ribosyl)imidazole-4-carboxamide
Step 1 of 1: IMP cyclohydrolase (EC 3.5.4.10); phosphoribosylaminoimidazolecarboxamide formyltransferase (EC 2.1.2.3). Genes: BU23DRAFT_538478 (A0A6A5UZU9)
  IMP + H2O = 5-formamido-1-(5-phospho-D-ribosyl)imidazole-4-carboxamide [RHEA:18445]
  (6R)-10-formyltetrahydrofolate + 5-amino-1-(5-phospho-beta-D-ribosyl)imidazole-4-carboxamide = 5-formamido-1-(5-phospho-D-ribosyl)imidazole-4-carboxamide + (6S)-5,6,7,8-tetrahydrofolate [RHEA:22192]

Sub-pathway: N(1)-(5-phospho-D-ribosyl)glycinamide from 5-phospho-alpha-D-ribose 1-diphosphate
Step 1 of 2: amidophosphoribosyltransferase (EC 2.4.2.14). Genes: BU23DRAFT_525696 (A0A6A5VQT7)
  5-phospho-beta-D-ribosylamine + L-glutamate + diphosphate = 5-phospho-alpha-D-ribose 1-diphosphate + L-glutamine + H2O [RHEA:14905]

Sub-pathway: N(2)-formyl-N(1)-(5-phospho-D-ribosyl)glycinamide from N(1)-(5-phospho-D-ribosyl)glycinamide (10-formyl THF route)
Step 1 of 1: phosphoribosylglycinamide formyltransferase 1 (EC 2.1.2.2). Genes: BU23DRAFT_482458 (A0A6A5UTP7)
  N(1)-(5-phospho-beta-D-ribosyl)glycinamide + (6R)-10-formyltetrahydrofolate = N(2)-formyl-N(1)-(5-phospho-beta-D-ribosyl)glycinamide + (6S)-5,6,7,8-tetrahydrofolate + H(+) [RHEA:15053]

Sub-pathway: 5-amino-1-(5-phospho-D-ribosyl)imidazole from N(2)-formyl-N(1)-(5-phospho-D-ribosyl)glycinamide
Step 1 of 2: phosphoribosylformylglycinamidine synthase (EC 6.3.5.3). Genes: BU23DRAFT_477096 (A0A6A5UX47)
  N(2)-formyl-N(1)-(5-phospho-beta-D-ribosyl)glycinamide + L-glutamine + ATP + H2O = 2-formamido-N(1)-(5-O-phospho-beta-D-ribosyl)acetamidine + L-glutamate + ADP + phosphate + H(+) [RHEA:17129]
Step 2 of 2: phosphoribosylformylglycinamidine cyclo-ligase (EC 6.3.3.1). Genes: BU23DRAFT_531509 (A0A6A5VMD5)
  2-formamido-N(1)-(5-O-phospho-beta-D-ribosyl)acetamidine + ATP = 5-amino-1-(5-phospho-beta-D-ribosyl)imidazole + ADP + phosphate + H(+) [RHEA:23032]

Sub-pathway: 5-amino-1-(5-phospho-D-ribosyl)imidazole-4-carboxylate from 5-amino-1-(5-phospho-D-ribosyl)imidazole (carboxylase route)
Step 1 of 1: phosphoribosylaminoimidazole carboxylase (EC 4.1.1.21). Genes: BU23DRAFT_554373 (A0A6A5V7K1)
  5-amino-1-(5-phospho-D-ribosyl)imidazole-4-carboxylate + H(+) = 5-amino-1-(5-phospho-beta-D-ribosyl)imidazole + CO2 [RHEA:10792]

Sub-pathway: 5-amino-1-(5-phospho-D-ribosyl)imidazole-4-carboxamide from 5-amino-1-(5-phospho-D-ribosyl)imidazole-4-carboxylate
Step 2 of 2: adenylosuccinate lyase (EC 4.3.2.2). Genes: BU23DRAFT_568492 (A0A6A5V7U9)
  (2S)-2-[5-amino-1-(5-phospho-beta-D-ribosyl)imidazole-4-carboxamido]succinate = 5-amino-1-(5-phospho-beta-D-ribosyl)imidazole-4-carboxamide + fumarate [RHEA:23920]
  N(6)-(1,2-dicarboxyethyl)-AMP = fumarate + AMP [RHEA:16853]

Not placed at a step:
Member: homoserine kinase (EC 2.7.1.39). Genes: BU23DRAFT_558091 (A0A6A5UWR1)
  L-homoserine + ATP = O-phospho-L-homoserine + ADP + H(+) [RHEA:13985]
Other members. Genes: BU23DRAFT_584103 (A0A6A5UT51)
